Organism: Strix nigrolineata. Proteins placed by automatic annotation (unreviewed entries).

Sub-pathway: alpha-D-mannose 1-phosphate from D-fructose 6-phosphate
Step 1 of 2: mannose-6-phosphate isomerase (EC 5.3.1.8). Genes: Mpi (CICNIG_R07668, A0A7K8VA64)
  D-mannose 6-phosphate = D-fructose 6-phosphate [RHEA:12356]
Step 2 of 2: phosphomannomutase (EC 5.4.2.8). Genes: Pmm2 (CICNIG_R10025, A0A7K8UUI0), Pmm1 (CICNIG_R06679, A0A7K8UY10)
  alpha-D-mannose 1-phosphate = D-mannose 6-phosphate [RHEA:11140]

Pathway: GDP-alpha-D-mannose biosynthesis (nucleotide-sugar biosynthesis) in Strix nigrolineata.
